Organism: Salvia bowleyana
Source: MapMan bin assignment (PLAZA 5.0)

Synthase (3):
SalBow7G3346, SalBow8G1354, SalBow8G2681

Synthase (2):
SalBow6G5873, SalBow8G1354

MapMan bin: Carbohydrate metabolism > nucleotide sugar biosynthesis > nucleotide rhamnose biosynthesis
Identifier: 3.13.6
Parent bin: Carbohydrate metabolism > nucleotide sugar biosynthesis
Child terms with annotated genes: Carbohydrate metabolism > nucleotide sugar biosynthesis > nucleotide rhamnose biosynthesis > UDP-L-rhamnose synthase (RHM) (3); Carbohydrate metabolism > nucleotide sugar biosynthesis > nucleotide rhamnose biosynthesis > dTDP-rhamnose synthase (NRS-ER) (2)
